MapMan bin: Phytohormone action > abscisic acid > biosynthesis > zeaxanthin epoxidase (ABA1)
Species: Tarenaya hassleriana
Database: MapMan bin assignment (PLAZA 5.0)
Identifier: 11.1.1.1
Parent bin: Phytohormone action > abscisic acid > biosynthesis

Genes assigned to this bin (2):
- THA.LOC104819235
- THA.LOC104827149
